Organism: Arabidopsis thaliana
Source: MapMan bin assignment (PLAZA 5.0)

Genes assigned to this bin (1):
- PYM (partner of Y14-MAGO)

MapMan bin: Protein biosynthesis > mRNA quality control > Exon Junction complex (EJC) > peripheral components > component PYM
Identifier: 17.3.1.2.3
Parent bin: Protein biosynthesis > mRNA quality control > Exon Junction complex (EJC) > peripheral components
